Target: Bzw2
Organism: Mus musculus (translated from human by orthology)
Identifier: Q91VK1
Protein name: eIF5-mimic protein 1

Regulation collected from pathway and interaction resources:
Ar (Androgen receptor) regulates transcription of Bzw2 [HTRIdb; PMID 20610535]
Foxp3 (Forkhead box protein P3) regulates transcription of Bzw2 [HTRIdb; PMID 20554955]
Binding partners, no direction known: Bzw1 [HINT, SPIKE; PMID 17353931, 33961781]